One subsystem of pAo_NRRL_5589 (panAsp-GEM), a genome-scale metabolic model of Aspergillus oryzae: 21 reactions and 34 genes.

- ATP + oxaloacetate → ADP + CO2 + phosphoenolpyruvate in the cytoplasm. Phosphoenolpyruvate carboxykinase (ATP) (EC 4.1.1.49), encoded by cluster_5202.
- 2-phospho-D-glycerate ⇌ H2O + phosphoenolpyruvate in the cytoplasm. Enolase (EC 4.2.1.11), encoded by cluster_9730.
- ADP + phosphoenolpyruvate → ATP + pyruvate in the cytoplasm. Pyruvate kinase (EC 2.7.1.40), encoded by cluster_5469.
- ethanol + NADP(+) ⇌ acetaldehyde + NADPH in the cytoplasm. NADP-dependent alcohol dehydrogenase (EC 1.1.1.2), encoded by cluster_11667 or cluster_1855.
- ethanol + NAD(+) ⇌ acetaldehyde + NADH in the cytoplasm. NAD-dependent alcohol dehydrogenase (EC 1.1.1.1), encoded by cluster_2497 or cluster_3742 or cluster_5076 or cluster_9989.
- ethanol + NAD(+) ⇌ acetaldehyde + NADH in the mitochondrion. NAD-dependent alcohol dehydrogenase (EC 1.1.1.1), encoded by cluster_2497 or cluster_3742 or cluster_5076 or cluster_9989.
- CoA + NAD(+) + pyruvate → acetyl-CoA + CO2 + NADH in the mitochondrion. Pyruvate dehydrogenase complex (EC 1.2.4.1, 2.3.1.12, 1.8.1.4), encoded by cluster_9737 and cluster_8646 and cluster_12909 and cluster_7913 and cluster_9737 and cluster_11292.
- ATP + alpha-D-glucose → ADP + alpha-D-glucose 6-phosphate in the cytoplasm. Hexokinase (EC 2.7.1.1), encoded by cluster_2990 or cluster_3368 or cluster_3971 or cluster_5714 or cluster_7071.
- alpha-D-glucose 6-phosphate + H2O → alpha-D-glucose + phosphate in the cytoplasm. Glucose-6-phosphatase (EC 3.1.3.9), encoded by cluster_7466.
- alpha-D-glucose 6-phosphate ⇌ beta-D-fructofuranose 6-phosphate in the cytoplasm. Glucose-6-phosphate isomerase (EC 5.3.1.9), encoded by cluster_6966.
- beta-D-glucose 6-phosphate ⇌ beta-D-fructofuranose 6-phosphate in the cytoplasm. Glucose-6-phosphate isomerase (EC 5.3.1.9), encoded by cluster_6966.
- ATP + beta-D-fructofuranose 6-phosphate → ADP + beta-D-fructofuranose 1,6-bisphosphate in the cytoplasm. Phosphofructokinase (EC 2.7.1.11), encoded by cluster_3556.
- beta-D-fructofuranose 1,6-bisphosphate ⇌ D-glyceraldehyde 3-phosphate + glycerone phosphate in the cytoplasm. Fructose-bisphosphate aldolase (EC 4.1.2.13), encoded by cluster_13867 or cluster_9684.
- glycerone phosphate ⇌ D-glyceraldehyde 3-phosphate in the cytoplasm. Triosephosphate isomerase (EC 5.3.1.1), encoded by cluster_13970 or cluster_14095.
- NAD(+) + phosphate + D-glyceraldehyde 3-phosphate ⇌ 3-phospho-D-glyceroyl phosphate + NADH in the cytoplasm. Glyceraldehyde-3-phosphate dehydrogenase (EC 1.2.1.12), encoded by cluster_3474 or cluster_4778.
- 3-phospho-D-glyceroyl phosphate + ADP ⇌ 3-phospho-D-glycerate + ATP in the cytoplasm. Phosphoglycerate kinase (EC 2.7.2.3), encoded by cluster_9751.
- 3-phospho-D-glycerate ⇌ 2-phospho-D-glycerate in the cytoplasm. Phosphoglycerate mutase (EC 5.4.2.1), encoded by cluster_13732 or cluster_7744 or cluster_8557.
- beta-D-fructofuranose 1,6-bisphosphate + H2O → beta-D-fructofuranose 6-phosphate + phosphate in the cytoplasm. Fructose-1,6-bisphosphatase (EC 3.1.3.11), encoded by cluster_11963.
- alpha-D-glucose 6-phosphate ⇌ beta-D-glucose 6-phosphate in the cytoplasm. Glucose-6-phosphate isomerase (EC 5.3.1.9), encoded by cluster_6966.
- beta-D-glucose 6-phosphate + H2O → beta-D-glucose + phosphate in the cytoplasm. Glucose-6-phosphatase (EC 3.1.3.9), encoded by cluster_7466.
- ATP + beta-D-glucose → ADP + beta-D-glucose 6-phosphate in the cytoplasm. Glucokinase (EC 2.7.1.2), encoded by cluster_8389.

Genes: cluster_2990, cluster_3368, cluster_3971, cluster_5714, cluster_7071, cluster_8389, cluster_7466, cluster_6966, cluster_3556, cluster_13867, cluster_9684, cluster_13970, cluster_14095, cluster_3474, cluster_4778, cluster_9751, cluster_13732, cluster_7744, cluster_8557, cluster_9730, cluster_5469, cluster_11963, cluster_5202, cluster_11667, cluster_1855, cluster_2497, cluster_3742, cluster_5076, cluster_9989, cluster_9737, cluster_8646, cluster_12909, cluster_7913, cluster_11292

Subsystem: Glycolysis/gluconeogenesis